# Protein export - Brevundimonas diminuta
KEGG pathway bdm03060
Organism: Brevundimonas diminuta (Prokaryotes > Bacteria > Alphaproteobacteria > Brevundimonas)
Derived from the reference map by orthology, which does not show that the pathway is active here.
Class: Genetic Information Processing > Folding, sorting and degradation

The protein export is the active transport of proteins from the cytoplasm to the exterior of the cell, or to the periplasmic compartment in Gram-negative bacteria. The sec dependent pathway is the general protein export system that transports newly synthesized proteins into or across the cell membrane. The translocation channel is formed from a conserved trimeric membrane protein complex, called the Sec61/SecY complex. The twin-arginine translocation (Tat) pathway is another protein transport system that transports folded proteins in bacteria, archaea, and chloroplasts. Many Tat systems comprise three functionally different membrane proteins, TatA, TatB, and TatC, but TatA and TatE seem to have overlapping functions, with TatA having by far the more important role.

## Genes
* secY (EQG53_09170): preprotein translocase subunit SecY [K03076]
* secE (EQG53_14825): preprotein translocase subunit SecE [K03073]
* secG (EQG53_10485): preprotein translocase subunit SecG [K03075]
* secD (EQG53_13615): protein translocase subunit SecD [K03072]
* secF (EQG53_13610): protein translocase subunit SecF [K03074]
* yajC (EQG53_13620): preprotein translocase subunit YajC [K03210]
* yidC (EQG53_06090): membrane protein insertase YidC [K03217]
* secA (EQG53_05250): preprotein translocase subunit SecA [K03070; EC 7.4.2.8]
* secB (EQG53_03985): protein-export chaperone SecB [K03071]
* EQG53_04600: signal recognition particle protein [K03106; EC 3.6.5.4]
* ffs (EQG53_01800): signal recognition particle sRNA small type [K01983]
* ftsY (EQG53_04345): signal recognition particle-docking protein FtsY [K03110]
* EQG53_11360: twin-arginine translocase TatA/TatE family subunit [K03116]
* tatB (EQG53_11365): twin-arginine translocase subunit TatB [K03117]
* tatC (EQG53_11370): twin-arginine translocase subunit TatC [K03118]
* lepB (EQG53_14305): signal peptidase I [K03100; EC 3.4.21.89]
* lspA (EQG53_17255): signal peptidase II [K03101; EC 3.4.23.36]
* lspA (EQG53_12600): signal peptidase II [K03101; EC 3.4.23.36]
